# Bacterial chemotaxis - Bacillus caldolyticus
KEGG pathway bcal02030
Organism: Bacillus caldolyticus (Prokaryotes > Bacteria > Bacilli > Geobacillus)
Projected from a reference pathway through KEGG orthologs, so not all of it need apply to this organism.
Class: Cellular Processes > Cell motility

Interactions and regulation (reference wiring, genes placed by orthology):
- CWI35_04035 [cheA] activates CWI35_03520 [cheY]/CWI35_04100 [cheY] and CWI35_04040 [cheB] by phosphorylation.
- CWI35_04040 [cheB] activates and inhibits CWI35_03665 [mcp] group (CWI35_03665 [mcp], CWI35_05120 [mcp], CWI35_06285 [mcp], CWI35_08255 [mcp], CWI35_11180 [mcp]) by demethylation.
- CWI35_03665 [mcp] group activates the complex of CWI35_16695 [cheW]/CWI35_04030 [cheW] + CWI35_04035 [cheA].
- CWI35_03520 [cheY]/CWI35_04100 [cheY] acts indirectly on the complex of CWI35_04105 [fliN] + CWI35_04110 [fliM] + CWI35_04160 [fliG].
- CWI35_03520 [cheY]/CWI35_04100 [cheY] dissociates from CWI35_04025 [cheC].
- CWI35_04025 [cheC] binds CWI35_04020 [cheD].
- CWI35_04020 [cheD] activates CWI35_03665 [mcp] group.
- The complex of CWI35_04105 [fliN] + CWI35_04110 [fliM] + CWI35_04160 [fliG] acts indirectly on the complex of CWI35_15740 [motA] + CWI35_15735 [motB].
- CWI35_04105 [fliN] inhibits CWI35_03520 [cheY]/CWI35_04100 [cheY] by dephosphorylation.

Genes:
- CWI35_03665: methyl-accepting chemotaxis protein [K03406]
- CWI35_05120: chemotaxis protein [K03406]
- CWI35_06285: chemotaxis protein [K03406]
- CWI35_08255: methyl-accepting chemotaxis protein [K03406]
- CWI35_11180: methyl-accepting chemotaxis protein [K03406]
- CWI35_04035: chemotaxis protein CheA [K03407; EC 2.7.13.3]
- CWI35_16695: chemotaxis protein CheW [K03408]
- CWI35_04030: chemotaxis protein CheW [K03408]
- CWI35_03520: response regulator [K03413]
- CWI35_04100: two-component system response regulator [K03413]
- CWI35_04025: chemotaxis protein CheC [K03410]
- CWI35_04040: chemotaxis response regulator protein-glutamate methylesterase [K03412; EC 3.1.1.61, 3.5.1.44]
- CWI35_04020: chemoreceptor glutamine deamidase CheD [K03411; EC 3.5.1.44]
- CWI35_04160: flagellar motor switch protein FliG [K02410]
- CWI35_04110: flagellar motor switch protein FliM [K02416]
- CWI35_04105: flagellar motor switch phosphatase FliY [K02417]
- CWI35_15740: flagellar motor stator protein MotA [K02556]
- CWI35_15735: flagellar motor protein MotB [K02557]
